# Vesicle trafficking > endocytic trafficking > ESCRT-mediated sorting > ESCRT-III complex > component VPS32/SNF7

Organism: Oryza sativa ssp. japonica
Source: MapMan bin assignment (PLAZA 5.0)

Genes assigned to this bin (4):
LOC4341494, LOC4346566, LOC4349637, LOC4351360

Identifier: 22.4.1.3.2
Parent bin: Vesicle trafficking > endocytic trafficking > ESCRT-mediated sorting > ESCRT-III complex
